Mycolic acid biosynthesis - Leuconostoc sp. C2
KEGG pathway lec00074
Organism: Leuconostoc sp. C2 (Prokaryotes > Bacteria > Bacilli > Leuconostoc)
Derived from the reference map by orthology, which does not show that the pathway is active here.
Class: Metabolism > Lipid metabolism

Reactions
Malonyl-CoA + Acyl-carrier protein => Malonyl-[acyl-carrier protein]. Malonyl-CoA + Acyl-carrier protein <=> CoA + Malonyl-[acyl-carrier protein] (R01626, EC 2.3.1.39). Catalysed by [acyl-carrier-protein] S-malonyltransferase: LGMK_07150.
Apo-[acyl-carrier protein] => Acyl-carrier protein. CoA + Apo-[acyl-carrier protein] <=> Adenosine 3',5'-bisphosphate + Acyl-carrier protein (R01625, EC 2.7.8.7). Catalysed by holo-[acyl-carrier protein] synthase: acpS (LGMK_07620).

Other genes on the map
LGMK_00195: acyl carrier protein [K02078]
LGMK_07160: acyl carrier protein [K02078]
